Glycine biosynthesis in Arthrobacter mobilis

Class: Amino-acid biosynthesis. Proteins placed by automatic annotation (unreviewed entries).

Sub-pathway: glycine from L-serine
Step 1 of 1: glycine hydroxymethyltransferase (EC 2.1.2.1). Genes: glyA (HGG74_06035, A0A7X6HBM1), glyA (HGG74_01330, A0A7X6K2H3), glyA (HGG74_20165, A0A7X6K7V7)
  (6R)-5,10-methylene-5,6,7,8-tetrahydrofolate + glycine + H2O = (6S)-5,6,7,8-tetrahydrofolate + L-serine [RHEA:15481]
